Prostaglandin biosynthesis in Ovis aries

Class: Lipid metabolism. Proteins placed by automatic annotation (unreviewed entries).

Other members. Genes: Q9TS56
